MapMan bin: RNA biosynthesis > RNA polymerase II-dependent transcription > transcription co-activation > MEDIATOR complex > head module
Species: Arabidopsis thaliana
Database: MapMan bin assignment (PLAZA 5.0)
Identifier: 15.3.4.4.1
Parent bin: RNA biosynthesis > RNA polymerase II-dependent transcription > transcription co-activation > MEDIATOR complex
Child terms with annotated genes: RNA biosynthesis > RNA polymerase II-dependent transcription > transcription co-activation > MEDIATOR complex > head module > component MED6 (1); RNA biosynthesis > RNA polymerase II-dependent transcription > transcription co-activation > MEDIATOR complex > head module > component MED30 (1); RNA biosynthesis > RNA polymerase II-dependent transcription > transcription co-activation > MEDIATOR complex > head module > component MED8 (1); RNA biosynthesis > RNA polymerase II-dependent transcription > transcription co-activation > MEDIATOR complex > head module > component MED11 (1); RNA biosynthesis > RNA polymerase II-dependent transcription > transcription co-activation > MEDIATOR complex > head module > component MED17 (1); RNA biosynthesis > RNA polymerase II-dependent transcription > transcription co-activation > MEDIATOR complex > head module > component MED18 (1); RNA biosynthesis > RNA polymerase II-dependent transcription > transcription co-activation > MEDIATOR complex > head module > component MED19 (3); RNA biosynthesis > RNA polymerase II-dependent transcription > transcription co-activation > MEDIATOR complex > head module > component MED20 (3); RNA biosynthesis > RNA polymerase II-dependent transcription > transcription co-activation > MEDIATOR complex > head module > component MED22 (2); RNA biosynthesis > RNA polymerase II-dependent transcription > transcription co-activation > MEDIATOR complex > head module > component MED28 (1)

RNA biosynthesis > RNA polymerase II-dependent transcription > transcription co-activation > MEDIATOR complex > head module > component MED6 (1):
MED6

RNA biosynthesis > RNA polymerase II-dependent transcription > transcription co-activation > MEDIATOR complex > head module > component MED30 (1):
AT5G63480

RNA biosynthesis > RNA polymerase II-dependent transcription > transcription co-activation > MEDIATOR complex > head module > component MED8 (1):
MED8

RNA biosynthesis > RNA polymerase II-dependent transcription > transcription co-activation > MEDIATOR complex > head module > component MED11 (1):
AT3G01435

RNA biosynthesis > RNA polymerase II-dependent transcription > transcription co-activation > MEDIATOR complex > head module > component MED17 (1):
AT5G20170

RNA biosynthesis > RNA polymerase II-dependent transcription > transcription co-activation > MEDIATOR complex > head module > component MED18 (1):
AT2G22370

RNA biosynthesis > RNA polymerase II-dependent transcription > transcription co-activation > MEDIATOR complex > head module > component MED19 (3):
MED19A AT1G01810 AT5G19480

RNA biosynthesis > RNA polymerase II-dependent transcription > transcription co-activation > MEDIATOR complex > head module > component MED20 (3):
- AT2G28020 (mediator of RNA polymerase II transcription subunit)
- AT2G28230 (TATA-binding related factor (TRF) of subunit 20 of Mediator complex)
- AT4G09070 (TATA-binding related factor (TRF) of subunit 20 of Mediator complex)

RNA biosynthesis > RNA polymerase II-dependent transcription > transcription co-activation > MEDIATOR complex > head module > component MED22 (2):
AT1G16430 MED22B

RNA biosynthesis > RNA polymerase II-dependent transcription > transcription co-activation > MEDIATOR complex > head module > component MED28 (1):
AT3G52860
